Thiamine biosynthesis in Thermomicrobium roseum DSM 5159

Genome GCF_000021685.1 (Other_Bacteria); 7 of 11 orthologous groups present.

- ThiD, Hydroxymethylpyrimidine/phosphomethylpyrimidine kinase (COG0351; EC 2.7.1.49;EC 2.7.4.7): TRD_RS01835 (WP_012641805.1, 277 aa)
- ThiS, Sulfur carrier protein ThiS (COG2104): TRD_RS01855 (WP_012641809.1, 68 aa), TRD_RS11035 (WP_226980756.1, 267 aa)
- ThiE, Thiamine monophosphate synthase (COG0352; EC 2.5.1.3): TRD_RS01845 (WP_012641807.1, 222 aa), TRD_RS01850 (WP_012641808.1, 208 aa)
- ThiI, Adenylyl- and sulfurtransferase ThiI (COG0301; EC 2.8.1.4): TRD_RS11110 (WP_012642758.1, 407 aa)
- ThiG, Thiazole synthase ThiGH, ThiG subunit (COG2022; EC 2.8.1.10): TRD_RS01840 (WP_012641806.1, 269 aa)
- ThiH, 2-iminoacetate synthase ThiH (COG1060; EC 4.1.99.19): TRD_RS13210 (WP_012642944.1, 441 aa), TRD_RS13215 (WP_226980749.1, 403 aa)
- ThiL, Thiamine monophosphate kinase (COG0611; EC 2.7.4.16): TRD_RS00830 (WP_012641585.1, 341 aa)
Not found in this genome: ThiC (COG0422), ThiM (COG2145), ThiN (COG1564), ThiR (COG1992)
